L-lysine biosynthesis via DAP pathway in Ruegeria faecimaris

Class: Amino-acid biosynthesis. Proteins placed by automatic annotation (unreviewed entries).

Sub-pathway: (S)-tetrahydrodipicolinate from L-aspartate
Step 1 of 4: aspartate kinase (EC 2.7.2.4). Genes: SAMN06265380_10849 (A0A521DXW8)
  L-aspartate + ATP = 4-phospho-L-aspartate + ADP [RHEA:23776]
Step 2 of 4: aspartate-semialdehyde dehydrogenase (EC 1.2.1.11). Genes: asd (SAMN06265380_106144, A0A521DK10)
  L-aspartate 4-semialdehyde + phosphate + NADP(+) = 4-phospho-L-aspartate + NADPH + H(+) [RHEA:24284]
Step 3 of 4: 4-hydroxy-tetrahydrodipicolinate synthase (EC 4.3.3.7). Genes: dapA (SAMN06265380_10568, A0A521D8J1)
  L-aspartate 4-semialdehyde + pyruvate = (2S,4S)-4-hydroxy-2,3,4,5-tetrahydrodipicolinate + H2O + H(+) [RHEA:34171]
Step 4 of 4: 4-hydroxy-tetrahydrodipicolinate reductase (EC 1.17.1.8). Genes: dapB (SAMN06265380_11841, A0A521F8X1)
  (S)-2,3,4,5-tetrahydrodipicolinate + NAD(+) + H2O = (2S,4S)-4-hydroxy-2,3,4,5-tetrahydrodipicolinate + NADH + H(+) [RHEA:35323]
  (S)-2,3,4,5-tetrahydrodipicolinate + NADP(+) + H2O = (2S,4S)-4-hydroxy-2,3,4,5-tetrahydrodipicolinate + NADPH + H(+) [RHEA:35331]

Sub-pathway: LL-2,6-diaminopimelate from (S)-tetrahydrodipicolinate (succinylase route)
Step 1 of 3: 2,3,4,5-tetrahydropyridine-2,6-dicarboxylate N-succinyltransferase (EC 2.3.1.117). Genes: dapD (SAMN06265380_105168, A0A521DAQ2)
  (S)-2,3,4,5-tetrahydrodipicolinate + succinyl-CoA + H2O = (S)-2-succinylamino-6-oxoheptanedioate + CoA [RHEA:17325]
Step 3 of 3: succinyl-diaminopimelate desuccinylase (EC 3.5.1.18). Genes: dapE (SAMN06265380_105164, A0A521DAQ8)
  N-succinyl-(2S,6S)-2,6-diaminopimelate + H2O = (2S,6S)-2,6-diaminopimelate + succinate [RHEA:22608]

Sub-pathway: DL-2,6-diaminopimelate from LL-2,6-diaminopimelate
Step 1 of 1: diaminopimelate epimerase (EC 5.1.1.7). Genes: dapF (SAMN06265380_12013, A0A521FCX7)
  (2S,6S)-2,6-diaminopimelate = meso-2,6-diaminopimelate [RHEA:15393]

Sub-pathway: L-lysine from DL-2,6-diaminopimelate
Step 1 of 1: diaminopimelate decarboxylase (EC 4.1.1.20). Genes: lysA (SAMN06265380_102141, A0A521C796)
  meso-2,6-diaminopimelate + H(+) = L-lysine + CO2 [RHEA:15101]
